L-threonine biosynthesis in Pseudaquabacterium pictum

Class: Amino-acid biosynthesis. Proteins placed by automatic annotation (unreviewed entries).

Sub-pathway: L-threonine from L-aspartate
Step 1 of 5: aspartate kinase (EC 2.7.2.4). Genes: ask (AQPW35_16040, A0A480AMD1)
  L-aspartate + ATP = 4-phospho-L-aspartate + ADP [RHEA:23776]
Step 2 of 5: aspartate-semialdehyde dehydrogenase (EC 1.2.1.11). Genes: asd (AQPW35_52720, A0A480AY01)
  L-aspartate 4-semialdehyde + phosphate + NADP(+) = 4-phospho-L-aspartate + NADPH + H(+) [RHEA:24284]
Step 4 of 5: homoserine kinase (EC 2.7.1.39). Genes: thrB (AQPW35_02260, A0A480ANA9)
  L-homoserine + ATP = O-phospho-L-homoserine + ADP + H(+) [RHEA:13985]

Not placed at a step:
Other members. Genes: hom (AQPW35_24940, A0A480APR4)
